Purine metabolism in Schaalia meyeri
Subsystem of 52773.3 (emmamglass/PATHGENN), a genome-scale metabolic model of Schaalia meyeri. It holds 64 reactions and 63 genes.
The model file names no subsystems; reactions are grouped by the subsystem or pathway that their identifiers have in BiGG, VMH, KEGG or MetaCyc, so a group may be only a fragment of its pathway.
The model names genes by KEGG entries, such as amy:ADJ76_08180. These are probably homologs, not this organism's own genes.

reaction | equation | compartment | EC | gene rule | PMID
3.6.4.9-RXN | H2O + ATP -> ADP + Phosphate + H+ | cytosol | 3.6.1.15, 3.6.1.3, 3.6.1.5 | amy:ADJ76_08180 or mhw:ACT01_02145 or psuu:Psuf_076900 or opr:Ocepr_0567 | -
APS:ATP adenylyltransferase | APS + ATP -> Sulfate + AppppA + H+ | cytosol | 2.7.7.53 | amy:ADJ76_02620 or mets:DK389_12320 or thm:CL1_0673 | -
P1,P4-Bis(5'-Adenosyl)-Tetraphosphate Adenylohydrolase | H2O + AppppA <-> ATP + AMP + H+ | cytosol | 3.6.1.17, 3.6.1.61 | tco:Theco_2395 or tos:Theos_0154 | -
ADP:ATP adenylyltransferase | ATP + ADP -> Phosphate + H+ + AppppA | cytosol | 2.7.7.53 | amy:ADJ76_02620 or mets:DK389_12320 or thm:CL1_0673 | -
Atp:Damp Phosphotransferase | dAMP + ATP + H+ <-> dADP + ADP | cytosol | 2.7.4.11, 2.7.4.3 | amy:ADJ76_00440 | -
Dadp Phosphotransferase | ATP + dADP <-> dATP + ADP | cytosol | 2.7.4.6 | amy:ADJ76_02430 | -
dATP:pyruvate 2-O-phosphotransferase | Phosphoenolpyruvate + H+ + dADP <-> Pyruvate + dATP | cytosol | 2.7.1.40 | soo:FBF35_05625 | -
GTP:pyruvate 2-O-phosphotransferase | GDP + Phosphoenolpyruvate + H+ <-> Pyruvate + GTP | cytosol | 2.7.1.40 | soo:FBF35_05625 | -
dATP:pyruvate O2-phosphotransferase | Phosphoenolpyruvate + H+ + dGDP <-> Pyruvate + dGTP | cytosol | 2.7.1.40 | soo:FBF35_05625 | -
Dgdp Phosphotransferase | ATP + dGDP <-> dGTP + ADP | cytosol | 2.7.4.6 | amy:ADJ76_02430 | -
2'-Deoxyguanosine 5'-triphosphate diphosphohydrolase | H2O + dGTP -> PPi + 2 H+ + dGMP | cytosol | 3.6.1.-, 3.6.1.19 | amy:ADJ76_01595 or cst:CLOST_0588 | -
Dgmp Phosphotransferase | dGMP + ATP + H+ <-> dGDP + ADP | cytosol | 2.7.4.12, 2.7.4.8 | plak:A1s21155_03550 or amy:ADJ76_03225 | -
2'-Deoxyguanosine 5'-diphosphate:oxidized-thioredoxin | GDP + trdrd <-> H2O + dGDP + trdox | cytosol | 1.17.4.1 | amy:ADJ76_07180 or amy:ADJ76_07270 or jpo:G7058_09485 | -
2'-Deoxyadenosine 5'-diphosphate:oxidized-thioredoxin | ADP + trdrd <-> H2O + dADP + trdox | cytosol | 1.17.4.1 | amy:ADJ76_07180 or amy:ADJ76_07270 or jpo:G7058_09485 | -
2'-Deoxyguanosine 5'-monophosphate phosphohydrolase | H2O + dGMP -> Deoxyguanosine + Phosphate | cytosol | 3.1.3.5 | amy:ADJ76_07465 or lxl:KDY119_03141 or bih:BIP78_1623 or amy:ADJ76_00680 | -
dGTP triphosphohydrolase | H2O + dGTP <-> Triphosphate + Deoxyguanosine + H+ | cytosol | 3.1.5.1 | amy:ADJ76_04690 | -
Adenylokinase | ATP + AMP + H+ <-> 2 ADP | cytosol | 2.7.4.3 | amy:ADJ76_00440 | -
Adenylate Cyclase, Nucleus | ATP -> cAMP + PPi + H+ | cytosol | 4.6.1.1 | ter:Tery_3412 or arp:NIES39_A07050 or bof:FQV39_14950 or amy:ADJ76_01290 or aba:Acid345_2395 or rhl:LPU83_pLPU83d0820 or oxy:HCG48_15465 or moc:BB934_28650 | -
Adenosine 3',5'-Phosphate 5'-Nucleotidohydrolase, Nucleus | H2O + cAMP -> AMP + H+ | cytosol | 3.1.4.17, 3.1.4.53 | ccoh:SAMEA4530647_0482 or rfs:C1I64_15250 | -
Guanylate Cyclase, Nucleus | GTP -> cGMP + PPi + H+ | cytosol | 4.6.1.1, 4.6.1.2 | ter:Tery_3412 or arp:NIES39_A07050 or bof:FQV39_14950 or amy:ADJ76_01290 or aba:Acid345_2395 or rhl:LPU83_pLPU83d0820 or oxy:HCG48_15465 or moc:BB934_28650 | -
Sulfate Adenylyltransferase | PPi + APS -> ATP + Sulfate | cytosol | 2.7.7.4 | nde:NIDE0411 or azz:DEW08_13305 or rey:O5Y_00635 or pmob:HG718_01310 or brc:BCCGELA001_32535 | -
Adenylylsulfate Kinase | ATP + APS <-> 3-phosphoadenylylsulfate + ADP + H+ | cytosol | 2.7.1.25 | nde:NIDE0411 or azz:DEW08_13305 or rey:O5Y_00635 or pmob:HG718_01310 or brc:BCCGELA001_32535 | -
ATP:carbamate phosphotransferase | ADP + 2 H+ + Carbamoylphosphate -> ATP + CO2 + NH3 | cytosol | 2.7.2.2 | amy:ADJ76_04395 | -
6-N-(1,2-Dicarboxyethyl)Amp Amp-Lyase | SAICAR <-> Fumarate + AICAR | cytosol | 4.3.2.2 | amy:ADJ76_08225 or splu:LK06_002835 | -
6-N-(1,2-dicarboxyethyl)AMP AMP-lyase | Adenylosuccinate <-> AMP + Fumarate | cytosol | 4.3.2.2 | amy:ADJ76_08225 or splu:LK06_002835 | -
5'-Nucleotidase | H2O + AMP -> Adenosine + Phosphate | cytosol | 3.1.3.5 | amy:ADJ76_07465 or lxl:KDY119_03141 or bih:BIP78_1623 or amy:ADJ76_00680 | -
Purine Nucleoside Phosphorylase | Phosphate + Adenosine <-> Adenine + Ribose 1-phosphate | cytosol | 2.4.2.1 | amy:ADJ76_00720 or amy:ADJ76_04585 | -
Deoxyadenosine:orthophosphate ribosyltransferase | Adenine + deoxyribose-1-phosphate -> Phosphate + Deoxyadenosine | cytosol | 2.4.2.1 | amy:ADJ76_00720 or amy:ADJ76_04585 | -
Deoxyadenosine Aminohydrolase | H2O + H+ + Deoxyadenosine <-> NH3 + Deoxyinosine | cytosol | 3.5.4.4 | amy:ADJ76_06045 | -
Amp Phosphoribohydrolase | H2O + AMP <-> alpha-D-Ribose 5-phosphate + Adenine | cytosol | 3.2.2.4 | pvc:G3341_15655 | -
ADENPRIBOSYLTRAN-RXN | PRPP + Adenine -> PPi + AMP + H+ | cytosol | 2.4.2.7, 2.4.2.8 | syf:Synpcc7942_2454 or amy:ADJ76_02760 or amy:ADJ76_06480 | -
Adenine aminohydrolase | H2O + H+ + Adenine <-> NH3 + HYXN | cytosol | 3.5.4.2 | amy:ADJ76_04270 | -
Inosine:Phosphate Alpha-D-Ribosyltransferase | HYXN + Ribose 1-phosphate -> Phosphate + Inosine | cytosol | 2.4.2.1, 2.4.2.15 | amy:ADJ76_00720 or amy:ADJ76_04585 | -
5'-AMP nucleotidase | H2O + IMP <-> Inosine + Phosphate | cytosol | 3.1.3.5, 3.1.3.99 | amy:ADJ76_07465 or lxl:KDY119_03141 or bih:BIP78_1623 or amy:ADJ76_00680 | -
Adenosine Deaminase | H2O + H+ + Adenosine <-> NH3 + Inosine | cytosol | 3.5.4.4 | amy:ADJ76_06045 | -
Deoxyinosine:orthophosphate ribosyltransferase | HYXN + deoxyribose-1-phosphate -> Deoxyinosine + Phosphate | cytosol | 2.4.2.1, 2.4.2.4 | amy:ADJ76_00720 or amy:ADJ76_04585 | -
Hypoxanthine Phosphoribosyltransferase | PRPP + HYXN -> PPi + H+ + IMP | cytosol | 2.4.2.8 | amy:ADJ76_06480 | -
IMP dehydrogenase | IMP + H2O + NAD <-> XMP + NADH + H+ | cytosol | 1.1.1.205 | amy:ADJ76_00650 or amy:ADJ76_00670 or dda:Dd703_2729 | -
Xanthosine 5'-Phosphate Phosphohydrolase | H2O + XMP -> Xanthosine + Phosphate | cytosol | 3.1.3.5 | amy:ADJ76_07465 or lxl:KDY119_03141 or bih:BIP78_1623 or amy:ADJ76_00680 | -
Gmp Synthetase | ATP + NH3 + XMP -> PPi + AMP + 3 H+ + GMP | cytosol | 6.3.4.1, 6.3.5.2 | aaci:ASQ49_03360 or amy:ADJ76_05745 or amy:ADJ76_05125 | -
Guanylate Kinase | GMP + ATP + H+ <-> GDP + ADP | cytosol | 2.7.4.8 | plak:A1s21155_03550 or amy:ADJ76_03225 | -
5'-AMP nucleotidase | H2O + GMP <-> Guanosine + Phosphate | cytosol | 3.1.3.5 | amy:ADJ76_07465 or lxl:KDY119_03141 or bih:BIP78_1623 or amy:ADJ76_00680 | -
GMP synthase | H2O + ATP + L-Glutamine + XMP -> PPi + AMP + L-Glutamate + 3 H+ + GMP | cytosol | 6.3.5.2 | aaci:ASQ49_03360 or amy:ADJ76_05745 or amy:ADJ76_05125 | -
ADENYLOSUCCINATE-SYNTHASE-RXN | L-Aspartate + GTP + IMP -> Adenylosuccinate + Phosphate + GDP + 2 H+ | cytosol | 6.3.4.4 | amy:ADJ76_06640 | -
Xanthosine:Orthophosphate Ribosyltransferase | XAN + Ribose 1-phosphate -> Phosphate + Xanthosine | cytosol | 2.4.2.-, 2.4.2.1 | amy:ADJ76_00720 or amy:ADJ76_04585 | -
Purine Nucleoside Phosphorylase | Guanine + Ribose 1-phosphate -> Phosphate + Guanosine | cytosol | 2.4.2.1, 2.4.2.15 | amy:ADJ76_00720 or amy:ADJ76_04585 | -
2'-Deoxyadenosine 5'-monophosphate phosphohydrolase | H2O + dAMP -> Deoxyadenosine + Phosphate | cytosol | 3.1.3.5 | amy:ADJ76_07465 or lxl:KDY119_03141 or bih:BIP78_1623 or amy:ADJ76_00680 | -
Phosphoribosylglycinamide Formyltransferase | 10-Formyltetrahydrofolate + GAR <-> H+ + Tetrahydrofolate + N-Formyl-GAR | cytosol | 2.1.2.2 | soo:FBF35_05525 | -
ATP:IDP phosphotransferase | IDP + ATP <-> ITP + ADP | cytosol | 2.7.4.6 | amy:ADJ76_02430 | -
Inosine 5'-triphosphate pyrophosphohydrolase | H2O + ITP -> PPi + 2 H+ + IMP | cytosol | 3.6.1.-, 3.6.1.19, 3.6.1.8 | amy:ADJ76_01595 or cst:CLOST_0588 | -
ATP:ADP phosphatransferase | -> | several | - | amy:ADJ76_02430 | - Closed in the default model.
Gdp Phosphotransferase | ATP + GDP <-> ADP + GTP | cytosol | 2.7.4.6 | amy:ADJ76_02430 | -
Atp:Didp Phosphotransferase | dIDP + ATP <-> dITP + ADP | cytosol | 2.7.4.6 | amy:ADJ76_02430 | -
2'-Deoxyinosine-5'-triphosphate pyrophosphohydrolase | H2O + dITP -> dIMP + PPi + 2 H+ | cytosol | 3.6.1.-, 3.6.1.19 | amy:ADJ76_01595 or cst:CLOST_0588 | -
Deoxyguanosine:orthophosphate ribosyltransferase | Guanine + deoxyribose-1-phosphate -> Phosphate + Deoxyguanosine | cytosol | 2.4.2.1, 2.4.2.4 | amy:ADJ76_00720 or amy:ADJ76_04585 | -
XTP pyrophosphohydrolase | XTP + H2O -> PPi + 2 H+ + XMP | cytosol | 3.6.1.-, 3.6.1.19, 3.6.1.66 | amy:ADJ76_01595 or cst:CLOST_0588 | -
GTP diphosphohydrolase (diphosphate-forming) | H2O + GTP -> PPi + 2 H+ + GMP | cytosol | 3.6.1.19, 3.6.1.8 | amy:ADJ76_01595 or cst:CLOST_0588 | -
Diphosphate 5-Phospho-Alpha-D-Ribosyltransferase | PRPP + Guanine -> PPi + H+ + GMP | cytosol | 2.4.2.22, 2.4.2.7, 2.4.2.8 | syf:Synpcc7942_2454 or miv:C4E04_10825 or amy:ADJ76_02760 or amy:ADJ76_06480 | -
1-(5'-Phosphoribosyl)-5-Amino-4-Imidazolecarboxamide:Pyrophosphate Phosphoribosyltransferase | 5-Amino-4-imidazolecarboxyamide + PRPP -> AICAR + PPi + H+ | cytosol | 2.4.2.7 | syf:Synpcc7942_2454 or amy:ADJ76_02760 | -
Xmp:Pyrophosphate Phosphoribosyltransferase | PRPP + XAN -> PPi + H+ + XMP | cytosol | 2.4.2.22, 2.4.2.8 | miv:C4E04_10825 or amy:ADJ76_06480 | -
Gtp Diphosphokinase | ATP + GTP <-> AMP + 2 H+ + Guanosine 5'-triphosphate,3'-diphosphate | cytosol | 2.7.6.5 | amy:ADJ76_02765 | -
Guanosine-5'-Triphosphate,3'-Diphosphate Pyrophosphatase | Guanosine 5'-triphosphate,3'-diphosphate + H2O -> Guanosine 3',5'-bis(diphosphate) + Phosphate + H+ | cytosol | 3.6.1.11, 3.6.1.40 | amy:ADJ76_01065 or teh:GKE56_16120 | -
Guanosine-3',5'-bis(diphosphate) 3'-pyrophosphohydrolase | H2O + Guanosine 3',5'-bis(diphosphate) -> PPi + GDP | cytosol | 3.1.7.2 | amy:ADJ76_02765 | -
Adp-Ribose Pyrophosphatase | ADPribose + H2O -> AMP + 2 H+ + ribose-5-phosphate | cytosol | 3.6.1.-, 3.6.1.13, 3.6.1.21 | thep:DYI95_005725 | -